Organism: Marinomonas hwangdonensis. Proteins placed by automatic annotation (unreviewed entries).

Sub-pathway: L-leucine from 3-methyl-2-oxobutanoate
Step 1 of 4: 2-isopropylmalate synthase (EC 2.3.3.13). Genes: leuA (EBI00_11855, A0A3M8Q383)
  3-methyl-2-oxobutanoate + acetyl-CoA + H2O = (2S)-2-isopropylmalate + CoA + H(+) [RHEA:21524]
Step 2 of 4: 3-isopropylmalate dehydratase (EC 4.2.1.33). Genes: leuC (EBI00_11570, A0A3M8Q1X3), leuD (EBI00_11565, A0A3M8Q4P7)
  (2R,3S)-3-isopropylmalate = (2S)-2-isopropylmalate [RHEA:32287]
Step 3 of 4: 3-isopropylmalate dehydrogenase (EC 1.1.1.85). Genes: leuB (EBI00_11560, A0A3M8Q1Z0)
  (2R,3S)-3-isopropylmalate + NAD(+) = 4-methyl-2-oxopentanoate + CO2 + NADH [RHEA:32271]

Pathway: L-leucine biosynthesis (amino-acid biosynthesis) in Marinomonas hwangdonensis.
